Organism: Chenopodium quinoa
Source: MapMan bin assignment (PLAZA 5.0)

Genes assigned to this bin (2):
- LOC110736443 (flavin mononucleotide hydrolase 1, chloroplatic-like)
- LOC110701118 (flavin mononucleotide hydrolase 1, chloroplatic-like)

MapMan bin: Coenzyme metabolism > FMN/FAD biosynthesis > FMN hydrolase
Identifier: 7.10.10
Parent bin: Coenzyme metabolism > FMN/FAD biosynthesis
